# Multi-process regulation > Programmed Cell Death (PCD) system > PCD regulatory factor (PDCD5)

Organism: Daucus carota
Source: MapMan bin assignment (PLAZA 5.0)

Genes assigned to this bin (2):
- DCAR_007905
- DCAR_003948

Identifier: 27.2.8
Parent bin: Multi-process regulation > Programmed Cell Death (PCD) system
